# Kalax.0182s0022 targets

Organism: Kalanchoe marnieriana
Source: PlantRegMap
Method: promoter scan with the factor's binding motif, no further support

Genes with the motif in their promoter (718):
Kalax.0001s0149 Kalax.0001s0266 Kalax.0002s0081 Kalax.0002s0106 Kalax.0002s0124 Kalax.0002s0256 Kalax.0002s0270 Kalax.0002s0303 Kalax.0003s0006 Kalax.0003s0007 Kalax.0004s0021 Kalax.0004s0038 Kalax.0004s0075 Kalax.0004s0202 Kalax.0004s0288 Kalax.0005s0007 Kalax.0005s0032 Kalax.0005s0146 Kalax.0005s0215 Kalax.0005s0218 Kalax.0005s0268 Kalax.0005s0280 Kalax.0006s0051 Kalax.0006s0065 Kalax.0006s0119
Kalax.0007s0098 Kalax.0008s0127 Kalax.0009s0019 Kalax.0009s0021 Kalax.0009s0025 Kalax.0009s0030 Kalax.0009s0083 Kalax.0009s0175 Kalax.0009s0203 Kalax.0009s0259 Kalax.0010s0010 Kalax.0010s0083 Kalax.0010s0179 Kalax.0010s0271 Kalax.0011s0064 Kalax.0011s0081 Kalax.0011s0086 Kalax.0012s0076 Kalax.0012s0093 Kalax.0012s0120 Kalax.0012s0163 Kalax.0012s0205 Kalax.0013s0195 Kalax.0014s0017 Kalax.0014s0104
Kalax.0014s0158 Kalax.0014s0186 Kalax.0015s0013 Kalax.0015s0053 Kalax.0015s0126 Kalax.0015s0137 Kalax.0016s0072 Kalax.0017s0085 Kalax.0017s0195 Kalax.0018s0073 Kalax.0018s0183 Kalax.0019s0004 Kalax.0019s0100 Kalax.0020s0006 Kalax.0020s0063 Kalax.0020s0098 Kalax.0020s0142 Kalax.0020s0149 Kalax.0021s0017 Kalax.0021s0034 Kalax.0021s0080 Kalax.0021s0081 Kalax.0021s0111 Kalax.0021s0115 Kalax.0021s0137
Kalax.0022s0012 Kalax.0022s0040 Kalax.0022s0110 Kalax.0022s0168 Kalax.0022s0203 Kalax.0022s0207 Kalax.0023s0077 Kalax.0023s0085 Kalax.0023s0093 Kalax.0023s0119 Kalax.0023s0134 Kalax.0023s0151 Kalax.0024s0120 Kalax.0024s0133 Kalax.0024s0134 Kalax.0024s0140 Kalax.0024s0177 Kalax.0024s0182 Kalax.0025s0022 Kalax.0025s0040 Kalax.0026s0098 Kalax.0026s0102 Kalax.0026s0167 Kalax.0027s0072 Kalax.0027s0099
Kalax.0027s0100 Kalax.0027s0115 Kalax.0027s0122 Kalax.0028s0065 Kalax.0028s0126 Kalax.0029s0077 Kalax.0030s0071 Kalax.0030s0074 Kalax.0030s0082 Kalax.0030s0127 Kalax.0031s0032 Kalax.0031s0108 Kalax.0031s0109 Kalax.0031s0134 Kalax.0032s0016 Kalax.0032s0067 Kalax.0033s0097 Kalax.0033s0112 Kalax.0033s0116 Kalax.0034s0004 Kalax.0034s0038 Kalax.0034s0144 Kalax.0034s0153 Kalax.0034s0184 Kalax.0034s0194
Kalax.0035s0002 Kalax.0035s0026 Kalax.0035s0034 Kalax.0035s0056 Kalax.0035s0115 Kalax.0037s0114 Kalax.0038s0043 Kalax.0039s0104 Kalax.0039s0157 Kalax.0039s0173 Kalax.0039s0182 Kalax.0041s0024 Kalax.0041s0059 Kalax.0041s0073 Kalax.0042s0030 Kalax.0042s0111 Kalax.0043s0013 Kalax.0044s0043 Kalax.0045s0140 Kalax.0045s0152 Kalax.0046s0082 Kalax.0046s0091 Kalax.0048s0072 Kalax.0049s0095 Kalax.0051s0064
Kalax.0053s0147 Kalax.0054s0113 Kalax.0054s0131 Kalax.0055s0007 Kalax.0055s0037 Kalax.0055s0068 Kalax.0055s0071 Kalax.0055s0126 Kalax.0056s0010 Kalax.0056s0161 Kalax.0057s0020 Kalax.0057s0043 Kalax.0057s0052 Kalax.0058s0067 Kalax.0058s0086 Kalax.0058s0107 Kalax.0060s0008 Kalax.0060s0094 Kalax.0061s0096 Kalax.0061s0128 Kalax.0062s0083 Kalax.0062s0085 Kalax.0064s0063 Kalax.0065s0021 Kalax.0066s0011
Kalax.0066s0021 Kalax.0067s0007 Kalax.0067s0099 Kalax.0068s0027 Kalax.0068s0089 Kalax.0068s0102 Kalax.0069s0048 Kalax.0070s0059 Kalax.0072s0100 Kalax.0073s0026 Kalax.0073s0052 Kalax.0073s0070 Kalax.0074s0050 Kalax.0075s0057 Kalax.0075s0059 Kalax.0077s0078 Kalax.0079s0025 Kalax.0080s0001 Kalax.0080s0043 Kalax.0080s0064 Kalax.0081s0036 Kalax.0081s0047 Kalax.0082s0061 Kalax.0084s0043 Kalax.0084s0052
Kalax.0084s0080 Kalax.0086s0008 Kalax.0086s0016 Kalax.0086s0040 Kalax.0086s0068 Kalax.0087s0044 Kalax.0088s0019 Kalax.0088s0060 Kalax.0089s0018 Kalax.0089s0056 Kalax.0089s0101 Kalax.0090s0010 Kalax.0090s0037 Kalax.0091s0108 Kalax.0092s0078 Kalax.0093s0011 Kalax.0093s0015 Kalax.0093s0038 Kalax.0094s0022 Kalax.0095s0014 Kalax.0097s0078 Kalax.0097s0082 Kalax.0097s0088 Kalax.0097s0094 Kalax.0099s0032
Kalax.0099s0075 Kalax.0100s0092 Kalax.0103s0004 Kalax.0103s0049 Kalax.0103s0071 Kalax.0103s0079 Kalax.0104s0105 Kalax.0105s0031 Kalax.0105s0042 Kalax.0108s0026 Kalax.0108s0057 Kalax.0110s0087 Kalax.0111s0049 Kalax.0111s0083 Kalax.0112s0041 Kalax.0112s0083 Kalax.0114s0017 Kalax.0114s0048 Kalax.0115s0014 Kalax.0116s0010 Kalax.0116s0025 Kalax.0118s0041 Kalax.0118s0049 Kalax.0120s0061 Kalax.0124s0004
Kalax.0124s0023 Kalax.0129s0030 Kalax.0130s0072 Kalax.0130s0073 Kalax.0130s0096 Kalax.0131s0056 Kalax.0133s0062 Kalax.0135s0089 Kalax.0136s0033 Kalax.0137s0073 Kalax.0141s0005 Kalax.0141s0072 Kalax.0142s0052 Kalax.0142s0083 Kalax.0144s0047 Kalax.0146s0057 Kalax.0146s0071 Kalax.0147s0014 Kalax.0149s0016 Kalax.0149s0070 Kalax.0151s0054 Kalax.0152s0029 Kalax.0153s0019 Kalax.0154s0022 Kalax.0158s0068
Kalax.0159s0044 Kalax.0159s0064 Kalax.0160s0047 Kalax.0161s0012 Kalax.0161s0016 Kalax.0161s0028 Kalax.0162s0027 Kalax.0162s0052 Kalax.0162s0083 Kalax.0164s0092 Kalax.0165s0032 Kalax.0165s0059 Kalax.0168s0013 Kalax.0168s0040 Kalax.0170s0057 Kalax.0170s0066 Kalax.0171s0014 Kalax.0171s0048 Kalax.0172s0063 Kalax.0174s0004 Kalax.0174s0016 Kalax.0177s0038 Kalax.0177s0047 Kalax.0177s0082 Kalax.0178s0081
Kalax.0179s0077 Kalax.0180s0061 Kalax.0181s0020 Kalax.0181s0051 Kalax.0181s0054 Kalax.0181s0078 Kalax.0182s0041 Kalax.0185s0036 Kalax.0185s0045 Kalax.0187s0011 Kalax.0192s0058 Kalax.0193s0057 Kalax.0198s0022 Kalax.0198s0048 Kalax.0198s0049 Kalax.0201s0019 Kalax.0202s0006 Kalax.0202s0014 Kalax.0204s0070 Kalax.0205s0056 Kalax.0205s0076 Kalax.0206s0053 Kalax.0207s0031 Kalax.0209s0035 Kalax.0211s0051
Kalax.0212s0016 Kalax.0213s0041 Kalax.0213s0050 Kalax.0217s0015 Kalax.0217s0070 Kalax.0218s0004 Kalax.0218s0077 Kalax.0222s0033 Kalax.0222s0039 Kalax.0223s0035 Kalax.0224s0053 Kalax.0226s0004 Kalax.0226s0038 Kalax.0229s0012 Kalax.0229s0047 Kalax.0233s0036 Kalax.0235s0009 Kalax.0235s0015 Kalax.0238s0055 Kalax.0241s0018 Kalax.0241s0025 Kalax.0241s0052 Kalax.0244s0030 Kalax.0247s0026 Kalax.0247s0031
Kalax.0248s0018 Kalax.0249s0047 Kalax.0251s0015 Kalax.0251s0034 Kalax.0252s0002 Kalax.0253s0017 Kalax.0257s0007 Kalax.0258s0001 Kalax.0258s0013 Kalax.0258s0015 Kalax.0258s0026 Kalax.0258s0059 Kalax.0259s0010 Kalax.0260s0026 Kalax.0261s0006 Kalax.0261s0032 Kalax.0262s0006 Kalax.0262s0022 Kalax.0262s0023 Kalax.0263s0009 Kalax.0264s0002 Kalax.0264s0032 Kalax.0266s0038 Kalax.0266s0047 Kalax.0268s0045
Kalax.0269s0022 Kalax.0270s0013 Kalax.0271s0011 Kalax.0273s0015 Kalax.0276s0001 Kalax.0276s0011 Kalax.0277s0042 Kalax.0279s0035 Kalax.0280s0001 Kalax.0280s0026 Kalax.0282s0011 Kalax.0283s0028 Kalax.0291s0005 Kalax.0291s0021 Kalax.0291s0023 Kalax.0292s0031 Kalax.0292s0044 Kalax.0296s0037 Kalax.0300s0036 Kalax.0301s0005 Kalax.0301s0016 Kalax.0301s0020 Kalax.0302s0046 Kalax.0303s0008 Kalax.0304s0042
Kalax.0305s0012 Kalax.0308s0029 Kalax.0310s0060 Kalax.0311s0025 Kalax.0312s0019 Kalax.0317s0008 Kalax.0327s0055 Kalax.0328s0007 Kalax.0333s0004 Kalax.0335s0019 Kalax.0335s0029 Kalax.0335s0051 Kalax.0336s0032 Kalax.0340s0029 Kalax.0341s0049 Kalax.0341s0052 Kalax.0341s0053 Kalax.0345s0037 Kalax.0346s0011 Kalax.0346s0030 Kalax.0348s0039 Kalax.0356s0027 Kalax.0358s0034 Kalax.0359s0030 Kalax.0360s0001
Kalax.0360s0009 Kalax.0360s0035 Kalax.0361s0022 Kalax.0361s0044 Kalax.0365s0014 Kalax.0366s0001 Kalax.0366s0036 Kalax.0369s0001 Kalax.0369s0020 Kalax.0373s0021 Kalax.0373s0040 Kalax.0375s0050 Kalax.0377s0025 Kalax.0377s0040 Kalax.0377s0061 Kalax.0380s0021 Kalax.0382s0033 Kalax.0383s0003 Kalax.0385s0047 Kalax.0386s0031 Kalax.0387s0027 Kalax.0387s0037 Kalax.0388s0027 Kalax.0393s0004 Kalax.0393s0038
Kalax.0394s0002 Kalax.0394s0041 Kalax.0396s0016 Kalax.0396s0024 Kalax.0396s0025 Kalax.0399s0040 Kalax.0401s0012 Kalax.0402s0007 Kalax.0404s0017 Kalax.0406s0008 Kalax.0408s0001 Kalax.0408s0003 Kalax.0408s0009 Kalax.0415s0009 Kalax.0418s0013 Kalax.0418s0016 Kalax.0420s0026 Kalax.0421s0055 Kalax.0422s0027 Kalax.0425s0032 Kalax.0426s0024 Kalax.0432s0016 Kalax.0434s0008 Kalax.0435s0034 Kalax.0437s0040
Kalax.0437s0042 Kalax.0439s0008 Kalax.0440s0015 Kalax.0440s0020 Kalax.0441s0005 Kalax.0445s0027 Kalax.0445s0028 Kalax.0447s0002 Kalax.0447s0004 Kalax.0454s0002 Kalax.0456s0027 Kalax.0456s0029 Kalax.0458s0030 Kalax.0460s0024 Kalax.0461s0006 Kalax.0466s0012 Kalax.0466s0021 Kalax.0468s0025 Kalax.0472s0023 Kalax.0473s0003 Kalax.0474s0002 Kalax.0475s0006 Kalax.0475s0025 Kalax.0476s0044 Kalax.0477s0022
Kalax.0477s0025 Kalax.0477s0026 Kalax.0481s0013 Kalax.0481s0028 Kalax.0483s0013 Kalax.0487s0025 Kalax.0487s0036 Kalax.0492s0045 Kalax.0492s0046 Kalax.0493s0002 Kalax.0493s0008 Kalax.0495s0005 Kalax.0495s0017 Kalax.0498s0015 Kalax.0502s0026 Kalax.0503s0014 Kalax.0503s0033 Kalax.0505s0001 Kalax.0517s0016 Kalax.0520s0001 Kalax.0520s0003 Kalax.0522s0006 Kalax.0522s0033 Kalax.0527s0007 Kalax.0527s0026
Kalax.0528s0010 Kalax.0529s0027 Kalax.0533s0011 Kalax.0540s0022 Kalax.0544s0031 Kalax.0545s0001 Kalax.0547s0009 Kalax.0551s0001 Kalax.0552s0001 Kalax.0553s0009 Kalax.0554s0003 Kalax.0559s0007 Kalax.0559s0026 Kalax.0560s0008 Kalax.0560s0009 Kalax.0566s0014 Kalax.0567s0013 Kalax.0568s0022 Kalax.0571s0019 Kalax.0573s0024 Kalax.0574s0027 Kalax.0574s0028 Kalax.0581s0008 Kalax.0584s0012 Kalax.0588s0008
Kalax.0588s0024 Kalax.0589s0008 Kalax.0592s0002 Kalax.0593s0006 Kalax.0597s0012 Kalax.0610s0005 Kalax.0610s0016 Kalax.0610s0020 Kalax.0611s0008 Kalax.0618s0017 Kalax.0622s0019 Kalax.0623s0008 Kalax.0630s0001 Kalax.0631s0022 Kalax.0631s0023 Kalax.0637s0016 Kalax.0638s0008 Kalax.0647s0017 Kalax.0650s0001 Kalax.0652s0019 Kalax.0661s0032 Kalax.0665s0010 Kalax.0670s0022 Kalax.0672s0018 Kalax.0673s0008
Kalax.0674s0006 Kalax.0674s0010 Kalax.0677s0011 Kalax.0683s0003 Kalax.0685s0003 Kalax.0685s0013 Kalax.0688s0014 Kalax.0705s0010 Kalax.0707s0005 Kalax.0707s0016 Kalax.0707s0022 Kalax.0715s0009 Kalax.0716s0011 Kalax.0722s0021 Kalax.0733s0003 Kalax.0735s0009 Kalax.0735s0022 Kalax.0736s0013 Kalax.0736s0015 Kalax.0736s0016 Kalax.0737s0002 Kalax.0741s0004 Kalax.0744s0009 Kalax.0751s0010 Kalax.0752s0004
Kalax.0755s0004 Kalax.0756s0002 Kalax.0757s0020 Kalax.0758s0007 Kalax.0759s0014 Kalax.0762s0006 Kalax.0762s0015 Kalax.0768s0005 Kalax.0771s0020 Kalax.0773s0003 Kalax.0775s0018 Kalax.0776s0002 Kalax.0781s0015 Kalax.0783s0013 Kalax.0804s0014 Kalax.0807s0015 Kalax.0811s0011 Kalax.0815s0008 Kalax.0815s0009 Kalax.0820s0003 Kalax.0825s0005 Kalax.0836s0007 Kalax.0836s0014 Kalax.0839s0014 Kalax.0848s0006
Kalax.0854s0002 Kalax.0854s0012 Kalax.0855s0007 Kalax.0868s0004 Kalax.0870s0003 Kalax.0870s0010 Kalax.0870s0013 Kalax.0875s0015 Kalax.0875s0018 Kalax.0878s0009 Kalax.0881s0007 Kalax.0884s0015 Kalax.0887s0011 Kalax.0889s0007 Kalax.0896s0008 Kalax.0896s0009 Kalax.0898s0013 Kalax.0904s0002 Kalax.0908s0009 Kalax.0909s0014 Kalax.0922s0002 Kalax.0935s0007 Kalax.0942s0010 Kalax.0943s0003 Kalax.0944s0004
Kalax.0948s0006 Kalax.0952s0006 Kalax.0965s0008 Kalax.0980s0009 Kalax.0982s0003 Kalax.0996s0002 Kalax.1003s0001 Kalax.1004s0007 Kalax.1041s0003 Kalax.1042s0004 Kalax.1059s0006 Kalax.1060s0003 Kalax.1065s0006 Kalax.1066s0004 Kalax.1073s0011 Kalax.1081s0019 Kalax.1088s0003 Kalax.1092s0015 Kalax.1093s0009 Kalax.1107s0011 Kalax.1115s0005 Kalax.1115s0006 Kalax.1135s0003 Kalax.1151s0003 Kalax.1164s0003
Kalax.1168s0006 Kalax.1168s0008 Kalax.1170s0001 Kalax.1175s0004 Kalax.1184s0003 Kalax.1217s0009 Kalax.1236s0003 Kalax.1254s0008 Kalax.1254s0009 Kalax.1258s0001 Kalax.1266s0001 Kalax.1266s0002 Kalax.1280s0006 Kalax.1297s0005 Kalax.1300s0007 Kalax.1304s0010 Kalax.1305s0002 Kalax.1314s0008 Kalax.1325s0006 Kalax.1350s0003 Kalax.1359s0005 Kalax.1368s0005 Kalax.1399s0006 Kalax.1399s0008 Kalax.1411s0006
Kalax.1423s0002 Kalax.1427s0003 Kalax.1428s0001 Kalax.1453s0006 Kalax.1472s0006 Kalax.1556s0005 Kalax.1578s0001 Kalax.1589s0003 Kalax.1591s0001 Kalax.1598s0001 Kalax.1605s0002 Kalax.1612s0006 Kalax.1627s0001 Kalax.1698s0005 Kalax.1737s0002 Kalax.1966s0002 Kalax.2038s0001 Kalax.2667s0001
